A KEGG organism pathway
Organism: Anaeromyxobacter dehalogenans 2CP-1 (Prokaryotes > Bacteria > Myxococcota > Anaeromyxobacter)
Genes are placed on KEGG's reference pathway by orthology. The organism may not use every step.

[Reactions]
- Chloroacetic acid => Glycolate. Chloroacetic acid + H2O <=> Glycolate + Hydrochloric acid (R05287, EC 3.8.1.2). Catalysed by 2-haloacid dehalogenase: A2cp1_3955.
- trans-3-Chloro-2-propene-1-ol => trans-3-Chloroallyl aldehyde. trans-3-Chloro-2-propene-1-ol + NAD+ <=> trans-3-Chloroallyl aldehyde + NADH + H+ (R05233, EC 1.1.1.1). Catalysed by alcohol dehydrogenase, propanol-preferring: A2cp1_2529.
- cis-3-Chloro-2-propene-1-ol => cis-3-Chloroallyl aldehyde. cis-3-Chloro-2-propene-1-ol + NAD+ <=> cis-3-Chloroallyl aldehyde + NADH + H+ (R05234, EC 1.1.1.1). Catalysed by alcohol dehydrogenase, propanol-preferring: A2cp1_2529.

This pathway is Chloroalkane and chloroalkene degradation - Anaeromyxobacter dehalogenans 2CP-1.
KEGG pathway acp00625
Class: Metabolism > Xenobiotics biodegradation and metabolism
